Teichoic acid biosynthesis - Kosmotoga olearia
KEGG pathway kol00552
Organism: Kosmotoga olearia (Prokaryotes > Bacteria > Thermotogota > Kosmotoga)
Projected from a reference pathway through KEGG orthologs, so not all of it need apply to this organism.
Class: Metabolism > Glycan biosynthesis and metabolism

[Reactions]
di-trans,poly-cis-Undecaprenyl diphosphate => di-trans,poly-cis-Undecaprenyl phosphate. di-trans,poly-cis-Undecaprenyl diphosphate + H2O <=> di-trans,poly-cis-Undecaprenyl phosphate + Orthophosphate (R05627, EC 3.6.1.27). Catalysed by undecaprenyl-diphosphatase: Kole_1924.
N-Acetyl-alpha-D-glucosaminyl-diphospho-ditrans,octacis-undecaprenol + UDP-N-acetyl-D-mannosamine => N-Acetyl-beta-D-mannosaminyl-(1->4)-N-acetyl-alpha-D-glucosaminyl-diphospho-ditrans,octacis-undecaprenol. UDP-N-acetyl-D-mannosamine + N-Acetyl-alpha-D-glucosaminyl-diphospho-ditrans,octacis-undecaprenol <=> N-Acetyl-beta-D-mannosaminyl-(1->4)-N-acetyl-alpha-D-glucosaminyl-diphospho-ditrans,octacis-undecaprenol + UDP (R06129, EC 2.4.1.187). Catalysed by N-acetylglucosaminyldiphosphoundecaprenol N-acetyl-beta-D-mannosaminyltransferase: Kole_2045.
UDP-D-glucose + 1,2-Diacyl-sn-glycerol => alpha-Glc-DAG. UDP-D-glucose + 1,2-Diacyl-sn-glycerol <=> UDP + alpha-Glc-DAG (R12902, EC 2.4.1.337). Catalysed by 1,2-diacylglycerol 3-alpha-glucosyltransferase: Kole_0752.

[Other genes on the map]
Kole_1580: cell envelope-related transcriptional attenuator [K01005; EC 2.7.8.-]
